Organism: Quercus lobata
Source: MapMan bin assignment (PLAZA 5.0)

Genes assigned to this bin (3):
- LOC115951377 (uncharacterized LOC115951377)
- QL01p019344
- LOC115969561 (uncharacterized LOC115969561)

MapMan bin: Protein biosynthesis > translation elongation > eEF2 mRNA-translocation factor activity > regulatory eEF2 diphthamide-modification > diphthamide biosynthesis chaperone (DPH3)
Identifier: 17.5.2.2.3
Parent bin: Protein biosynthesis > translation elongation > eEF2 mRNA-translocation factor activity > regulatory eEF2 diphthamide-modification
